Aromatic amino acid biosynthesis in Hungatella hathewayi DSM 13479

Genome GCF_025149285.1 (Clostridia); 18 of 23 orthologous groups present.

- AroGA, 3-deoxy-D-arabino-heptulosonate 7-phosphate (DAHP) synthase (COG2876; EC 2.5.1.54): NQ487_RS18590 (WP_022032031.1, 337 aa)
- AroG1, 3-deoxy-D-arabino-heptulosonate 7-phosphate (DAHP) synthase (COG0722; EC 2.5.1.54): NQ487_RS16350 (WP_006776221.1, 342 aa), NQ487_RS25605 (WP_039891733.1, 342 aa)
- AroB, 3-dehydroquinate synthetase (COG0337; EC 4.2.3.4): NQ487_RS15050 (WP_039893573.1, 362 aa)
- AroQ, 3-dehydroquinate dehydratase (COG0757; EC 4.2.1.10): NQ487_RS12900 (WP_006777462.1, 143 aa)
- AroE, Shikimate 5-dehydrogenase (COG0169; EC 1.1.1.25): NQ487_RS12890 (WP_006776379.1, 290 aa)
- AroK, Shikimate kinase (COG0703; EC 2.7.1.71): NQ487_RS00560 (WP_006774966.1, 175 aa), NQ487_RS12895 (WP_118077454.1, 170 aa)
- AroA, 5-enolpyruvylshikimate-3-phosphate synthase (COG0128; EC 2.5.1.19): NQ487_RS18600 (WP_006775364.1, 425 aa)
- AroC, Chorismate synthase (COG0082; EC 4.2.3.5): NQ487_RS28215 (WP_006770991.1, 372 aa)
- PheA, Chorismate mutase (COG1605; EC 5.4.99.5): NQ487_RS03745 (WP_006770953.1, 378 aa), NQ487_RS17760 (WP_039892287.1, 93 aa)
- PheA2, Prephenate dehydratase (COG0077; EC 4.2.1.51): NQ487_RS03745 (WP_006770953.1, 378 aa)
- TyrA, Prephenate dehydrogenase (COG0287; EC 1.3.1.12): NQ487_RS18595 (WP_006775365.1, 366 aa)
- TrpE, Anthranilate/para-aminobenzoate synthases component I (COG0147): NQ487_RS25400 (WP_039893724.1, 493 aa)
- PabA, Anthranilate/para-aminobenzoate synthase component II (glutamine amidotransferase) (COG0512): NQ487_RS25405 (WP_006777178.1, 212 aa)
- TrpD, Anthranilate phosphoribosyltransferase glycosyltransferase domain (COG0547; EC 2.4.2.18): NQ487_RS25410 (WP_259952056.1, 357 aa)
- TrpF, Phosphoribosylanthranilate isomerase (COG0135; EC 5.3.1.24): NQ487_RS25420 (WP_006777102.1, 213 aa)
- TrpC, Indole-3-glycerol phosphate synthase (COG0134; EC 4.1.1.48): NQ487_RS25415 (WP_006777103.1, 268 aa)
- TrpA, Tryptophan synthase alpha chain (COG0159; EC 4.2.1.20): NQ487_RS25430 (WP_118077351.1, 256 aa)
- TrpB, Tryptophan synthase beta chain (COG0133; EC 4.2.1.20): NQ487_RS02115 (WP_039890785.1, 405 aa), NQ487_RS25425 (WP_006777101.1, 394 aa)
Not found in this genome: AroG2 (COG3200), AroD (COG0710), AroK2 (COG1685), AroH (COG4401), TrpB2 (COG1350)
